MapMan bin: RNA processing > RNA surveillance > mRNA deadenylation-dependent decay > mRNA decapping complex
Species: Chara braunii
Database: MapMan bin assignment (PLAZA 5.0)
Identifier: 16.4.2.2
Parent bin: RNA processing > RNA surveillance > mRNA deadenylation-dependent decay
Child terms with annotated genes: RNA processing > RNA surveillance > mRNA deadenylation-dependent decay > mRNA decapping complex > regulatory component DCP1 (1); RNA processing > RNA surveillance > mRNA deadenylation-dependent decay > mRNA decapping complex > hydrolase component DCP2 (2)

RNA processing > RNA surveillance > mRNA deadenylation-dependent decay > mRNA decapping complex > regulatory component DCP1 (1):
CBR_g19774

RNA processing > RNA surveillance > mRNA deadenylation-dependent decay > mRNA decapping complex > hydrolase component DCP2 (2):
CBR_g38931 CBR_g39890
